One subsystem of Proqueforti (Penicillium-GEMs), a genome-scale metabolic model of Penicillium roqueforti: 20 reactions and 13 genes.
The model file names no subsystems; reactions are grouped by the subsystem or pathway that their identifiers have in BiGG, VMH, KEGG or MetaCyc, so a group may be only a fragment of its pathway.

reaction | equation | compartment | EC | gene rule | PMID
no name ENZRXN-787 | L-aspartate + ATP + 5-amino-1-(5-phospho-D-ribosyl)imidazole-4-carboxylate => ADP + H+ + 5'-phosphoribosyl-4-(N-succinocarboxamide)-5-aminoimidazole + phosphate | CCO-CYTOSOL | - | LCP9604111_6809 | -
no name ENZRXN-788 | 5'-phosphoribosyl-4-(N-succinocarboxamide)-5-aminoimidazole => 5-amino-1-(5-phospho-D-ribosyl)imidazole-4-carboxamide + fumarate | CCO-CYTOSOL | - | ade13 | -
5-aminoimidazole-4-carboxamide ribonucleotide transformylase | an N10-formyl-tetrahydrofolate + 5-amino-1-(5-phospho-D-ribosyl)imidazole-4-carboxamide => a tetrahydrofolate + 5-formamido-1-(5-phospho-D-ribosyl)-imidazole-4-carboxamide | CCO-CYTOSOL | - | PROQFM164_S01g001608 | -
no name ENZRXN3O-1467 | 5-formamido-1-(5-phospho-D-ribosyl)-imidazole-4-carboxamide => IMP + H2O | CCO-CYTOSOL | - | PROQFM164_S01g001608 | -
no name ENZRXN-3183 | H2O + NAD+ + IMP <=> H+ + NADH + XMP | CCO-CYTOSOL | - | LCP9604111_3119 or LCP9604111_3682 | -
no name GMP-SYN-GLUT-ENZRXN | XMP + ATP + L-glutamine + H2O => 2 H+ + AMP + L-glutamate + diphosphate + GMP | CCO-CYTOSOL | - | gua1 | -
no name ENZRXN3O-103 | GMP + ATP => GDP + ADP | CCO-CYTOSOL | - | LCP9604111_4623 | -
no name ADENYLOSUCCINATE-SYNTHASE-ENZRXN | IMP + L-aspartate + GTP => 2 H+ + GDP + adenylo-succinate + phosphate | CCO-CYTOSOL | - | adB | -
no name ENZRXN66-2548 | adenylo-succinate => AMP + fumarate | CCO-CYTOSOL | - | ade13 | -
no name ENZRXN66-2185 | N2-formyl-N1-(5-phospho-beta-D-ribosyl)glycinamide + H2O + ATP + L-glutamine => 2-(formamido)-N1-(5-phospho-beta-D-ribosyl)acetamidine + L-glutamate + H+ + ADP + phosphate | CCO-CYTOSOL | - | LCP9604111_5467 | -
no name AIRS-ENZRXN | ATP + 2-(formamido)-N1-(5-phospho-beta-D-ribosyl)acetamidine => phosphate + H+ + ADP + 5-amino-1-(5-phospho-beta-D-ribosyl)imidazole | CCO-CYTOSOL | - | ade1 | -
no name ENZRXN0-806 | a reduced NrdH glutaredoxin-like protein + ADP => an oxidized NrdH glutaredoxin-like protein + H2O + dADP | CCO-CYTOSOL | - | LCP9604111_1460 | -
no name ENZRXNQT-7446 | dADP + ATP => ADP + dATP | CCO-CYTOSOL | - | PROQFM164_S01g003479 | -
no name ENZRXNQT-17006 | GDP + ATP => ADP + GTP | CCO-CYTOSOL | - | PROQFM164_S01g003479 | -
no name PRPPAMIDOTRANS-ENZRXN | 5-phospho-alpha-D-ribose 1-diphosphate + H2O + L-glutamine => L-glutamate + 5-phospho-beta-D-ribosylamine + diphosphate | CCO-CYTOSOL | - | LCP9604111_6942 | -
no name ENZRXN3O-1656 | ATP + 5-phospho-beta-D-ribosylamine + glycine => phosphate + ADP + H+ + N1-(5-phospho-beta-D-ribosyl)glycinamide | CCO-CYTOSOL | - | ade1 | -
no name ENZRXN-14793 | GDP + a reduced NrdH glutaredoxin-like protein => H2O + dGDP + an oxidized NrdH glutaredoxin-like protein | CCO-CYTOSOL | - | LCP9604111_1460 | -
no name ENZRXN3O-4119 | ATP + dGDP => dGTP + ADP | CCO-CYTOSOL | - | PROQFM164_S01g003479 | -
no name ENZRXN0-804 | formate + GTP + H+ => CO2 + dGTP + H2O | CCO-CYTOSOL | - | - | -
no name ENZRXN0-805 | ATP + H+ + formate => CO2 + dATP + H2O | CCO-CYTOSOL | - | - | -

Genes: LCP9604111_6809, ade1, LCP9604111_3119, LCP9604111_3682, LCP9604111_5467, PROQFM164_S01g001608, LCP9604111_1460, ade13, gua1, PROQFM164_S01g003479, adB, LCP9604111_6942, LCP9604111_4623

Subsystem: superpathway of purine nucleotides de novo biosynthesis II